RNA degradation - Peribacillus psychrosaccharolyticus
KEGG pathway ppsr03018
Organism: Peribacillus psychrosaccharolyticus (Prokaryotes > Bacteria > Bacilli > Peribacillus)
Derived from the reference map by orthology, which does not show that the pathway is active here.
Class: Genetic Information Processing > Folding, sorting and degradation

Genes
eno (I6J18_16485): phosphopyruvate hydratase [K01689; EC 4.2.1.11]
pnp (I6J18_06365): polyribonucleotide nucleotidyltransferase [K00962; EC 2.7.7.8]
rnr (I6J18_16515): ribonuclease R [K12573; EC 3.1.13.1]
I6J18_12905: DEAD/DEAH box helicase [K05592; EC 5.6.2.7]
I6J18_14770: DEAD/DEAH box helicase [K05592; EC 5.6.2.7]
I6J18_15095: DEAD/DEAH box helicase [K05592; EC 5.6.2.7]
I6J18_21490: ATP-dependent DNA helicase RecQ [K03654; EC 5.6.2.4]
recQ (I6J18_22925): DNA helicase RecQ [K03654; EC 5.6.2.4]
rho (I6J18_15515): transcription termination factor Rho [K03628]
rny (I6J18_06230): ribonuclease Y [K18682; EC 3.1.-.-]
I6J18_06325: ribonuclease J [K12574; EC 3.1.-.-]
I6J18_07505: ribonuclease J [K12574; EC 3.1.-.-]
pfkA (I6J18_18545): 6-phosphofructokinase [K00850; EC 2.7.1.11]
dnaK (I6J18_20315): molecular chaperone DnaK [K04043]
groL (I6J18_12665): chaperonin GroEL [K04077; EC 5.6.1.7]
hfq (I6J18_06055): RNA chaperone Hfq [K03666]
